# Cyanoamino acid metabolism - Methanotorris igneus
KEGG pathway mig00460
Organism: Methanotorris igneus (Prokaryotes > Archaea > Methanobacteriota > Methanotorris)
Derived from the reference map by orthology, which does not show that the pathway is active here.
Only part of this genome's gene assignments is listed here.
Class: Metabolism > Metabolism of other amino acids

[Reactions]
- Glycine <=> L-Serine. 5,10-Methylenetetrahydrofolate + Glycine + H2O <=> Tetrahydrofolate + L-Serine (R00945, EC 2.1.2.1). Catalysed by glycine hydroxymethyltransferase: Metig_0039.
